A KEGG organism pathway
Organism: Corynebacterium freiburgense (Prokaryotes > Bacteria > Actinomycetota > Corynebacterium)
Genes are placed on KEGG's reference pathway by orthology. The organism may not use every step.

[Reaction sequence 1]
Step 1: Propanoyl-CoA => (S)-Methylmalonyl-CoA. ATP + Propanoyl-CoA + HCO3- <=> ADP + Orthophosphate + (S)-Methylmalonyl-CoA (R01859, EC 6.4.1.3). Catalysed by acetyl-CoA/propionyl-CoA/long-chain acyl-CoA carboxylase, biotin carboxylase, biotin carboxyl carrier protein: accC (CFREI_02625); propionyl-CoA/long-chain acyl-CoA carboxylase carboxyl transferase subunit: accD1 (CFREI_02730), accD2 (CFREI_02735); acyl-CoA carboxylase epsilon subunit: CFREI_02725.
Step 2: (S)-Methylmalonyl-CoA <=> (R)-Methylmalonyl-CoA. (R)-Methylmalonyl-CoA <=> (S)-Methylmalonyl-CoA (R02765, EC 5.1.99.1). Catalysed by methylmalonyl-CoA/ethylmalonyl-CoA epimerase: CFREI_05440.
Step 3: (R)-Methylmalonyl-CoA <=> Succinyl-CoA (R00833, EC 5.4.99.2). Catalysed by methylmalonyl-CoA mutase: mutB (CFREI_06940), mutA (CFREI_06945).

[Further reactions]
L-Leucine <=> 4-Methyl-2-oxopentanoate. L-Leucine + 2-Oxoglutarate <=> 4-Methyl-2-oxopentanoate + L-Glutamate (R01090, EC 2.6.1.42). Catalysed by branched-chain amino acid aminotransferase: ilvE (CFREI_09610).
Enzyme N6-(dihydrolipoyl)lysine => Enzyme N6-(lipoyl)lysine. Enzyme N6-(dihydrolipoyl)lysine + NAD+ <=> Enzyme N6-(lipoyl)lysine + NADH + H+ (R07618, EC 1.8.1.4). Catalysed by dihydrolipoyl dehydrogenase: lpd (CFREI_01015).
Acetyl-CoA <=> Acetoacetyl-CoA. 2 Acetyl-CoA <=> CoA + Acetoacetyl-CoA (R00238, EC 2.3.1.9). Catalysed by acetyl-CoA C-acetyltransferase: CFREI_01545.
(S)-3-Hydroxyisobutyrate <=> (S)-Methylmalonate semialdehyde. (S)-3-Hydroxyisobutyrate + NAD+ <=> (S)-Methylmalonate semialdehyde + NADH + H+ (R05066, EC 1.1.1.31). Catalysed by 3-hydroxyisobutyrate dehydrogenase: mmsB (CFREI_05090).
L-Valine <=> 3-Methyl-2-oxobutanoic acid. L-Valine + 2-Oxoglutarate <=> 3-Methyl-2-oxobutanoic acid + L-Glutamate (R01214, EC 2.6.1.42). Catalysed by branched-chain amino acid aminotransferase: ilvE.
2-Methyl-3-oxopropanoate => Propanoyl-CoA. 2-Methyl-3-oxopropanoate + CoA + NAD+ <=> Propanoyl-CoA + CO2 + NADH + H+ (R00922, EC 1.2.1.27). Catalysed by malonate-semialdehyde dehydrogenase (acetylating) / methylmalonate-semialdehyde dehydrogenase: mmsA1 (CFREI_05085), mmsA2 (CFREI_07415).
L-Isoleucine <=> (S)-3-Methyl-2-oxopentanoic acid. L-Isoleucine + 2-Oxoglutarate <=> (S)-3-Methyl-2-oxopentanoic acid + L-Glutamate (R02199, EC 2.6.1.42). Catalysed by branched-chain amino acid aminotransferase: ilvE.
L-3-Aminoisobutanoate <=> (S)-Methylmalonate semialdehyde. L-3-Aminoisobutanoate + 2-Oxoglutarate <=> (S)-Methylmalonate semialdehyde + L-Glutamate (R04188, EC 2.6.1.22). Catalysed by 4-aminobutyrate aminotransferase / (S)-3-amino-2-methylpropionate transaminase / 5-aminovalerate transaminase: gabT (CFREI_10650).

This pathway is Valine, leucine and isoleucine degradation - Corynebacterium freiburgense.
KEGG pathway cfg00280
Class: Metabolism > Amino acid metabolism

[Modules complete in this genome]
Propanoyl-CoA metabolism, propanoyl-CoA => succinyl-CoA (M00741)
